Organism: Schrenkiella parvula
Source: MapMan bin assignment (PLAZA 5.0)

Outer ring (10):
Sp1g28860, Sp2g00410, Sp3g12380, Sp3g23610, Sp4g22100, Sp5g05690, Sp5g35080, Sp5g35090, Sp7g28720, Sp7g30680

Inner ring (4):
Sp1g13290 Sp2g28010 Sp4g09050 Sp7g37050

Linker subcomplex (3):
Sp4g23860, Sp5g05250, Sp6g37210

Transmembrane ring (2):
Sp5g28210, Sp7g01430

Basket (4):
Sp1g38990, Sp3g08960, Sp3g14320, Sp5g34360

Central subcomplex (6):
Sp1g23460, Sp7g34650, Sp1g09000, Sp3g14680, Sp2g04870, Sp4g27070

Cytoplasmic filaments (2):
Sp1g41160, Sp5g30480

MapMan bin: Protein translocation > nucleus > nucleocytoplasmic transport > nuclear pore complex (NPC)
Identifier: 23.5.1.1
Parent bin: Protein translocation > nucleus > nucleocytoplasmic transport
Child terms with annotated genes: Protein translocation > nucleus > nucleocytoplasmic transport > nuclear pore complex (NPC) > outer ring (10); Protein translocation > nucleus > nucleocytoplasmic transport > nuclear pore complex (NPC) > inner ring (4); Protein translocation > nucleus > nucleocytoplasmic transport > nuclear pore complex (NPC) > linker subcomplex (3); Protein translocation > nucleus > nucleocytoplasmic transport > nuclear pore complex (NPC) > transmembrane ring (2); Protein translocation > nucleus > nucleocytoplasmic transport > nuclear pore complex (NPC) > nuclear basket (4); Protein translocation > nucleus > nucleocytoplasmic transport > nuclear pore complex (NPC) > central subcomplex (6); Protein translocation > nucleus > nucleocytoplasmic transport > nuclear pore complex (NPC) > cytoplasmic filaments (2)
